Rbm11
Organism: Rattus norvegicus (translated from human by orthology)
Identifier: D3ZQ24

Regulation collected from pathway and interaction resources:
- Binding partners, no direction known: A6J135 [HINT, IntAct; PMID 33961781, 35914814]; Pcbp1 [HPRD, SPIKE; PMID 16713569]; Rhoxf9 [HPRD, SPIKE; PMID 16189514]; Rhoxf9l1 [HPRD, SPIKE; PMID 16189514]